EMBL GEMs Actibacterium mucosum KCTC 23349: Amino acids and related molecules
Organism: Actibacterium mucosum KCTC 23349
10 reactions and 8 genes.
The model file names no subsystems; reactions are grouped by the subsystem or pathway that their identifiers have in BiGG, VMH, KEGG or MetaCyc, so a group may be only a fragment of its pathway.

reaction | equation | compartment | EC | gene rule | PMID
Dihydroxy acid dehydratase  2 3 dihydroxy 3 methylpentanoate | (R)-2,3-Dihydroxy-3-methylpentanoate => H2O + R 2 Oxo 3 methylpentanoate | cytosol | - | WP_035260783.1 | -
Isoleucine dehydrogenase | H2O + L-Isoleucine + NAD+ <=> H+ + NADH + Ammonium + R 2 Oxo 3 methylpentanoate | cytosol | 1.4.1.20, 1.4.1.9 | WP_035258396.1 | -
Imidazoleglycerol phosphate dehydratase | D-erythro-1-(Imidazol-4-yl)glycerol 3-phosphate + H+ => H2O + 3-(Imidazol-4-yl)-2-oxopropyl phosphate | cytosol | 4.2.1.19 | WP_035260172.1 | -
Histidinol phosphate transaminase | L-Glutamate + 3-(Imidazol-4-yl)-2-oxopropyl phosphate => 2-Oxoglutarate + H+ + L-Histidinol phosphate | cytosol | 2.6.1.9 | WP_035260327.1 | -
Ornithine carbamoyltransferase | Carbamoyl phosphate + L Ornithine <=> L-Citrulline + H+ + Phosphate | cytosol | 2.1.3.3 | WP_035258407.1 | -
Phosphoribosyl AMP cyclohydrolase | H+ + H2O + 1-(5-Phosphoribosyl)-AMP => 1-(5-Phosphoribosyl)-5-[(5-phosphoribosylamino)methylideneamino]imidazole-4-carboxamide | cytosol | 3.5.4.19 | WP_035257248.1 | -
5 deoxyribos 5 ylhomocysteinase | H2O + S-Ribosyl-L-homocysteine => L-Homocysteine + D-Ribose | cytosol | 4.4.1.21 | - | -
Tryptophanase  L cysteine | L-Cysteine + H2O => H+ + Hydrogen sulfide + Ammonium + Pyruvate | cytosol | 4.4.1.1, 4.4.1.28, 4.4.1.8 | WP_081805404.1 | -
L methionine S oxide reductase  trdrd | Reduced thioredoxin + L Methionine S oxide => H2O + L-Methionine + Oxidized thioredoxin | cytosol | 1.8.4.13, 1.8.4.14 | WP_035256055.1 | -
L methionine S oxide reductase  H2O2 | Hydrogen peroxide + L-Methionine => H2O + L Methionine S oxide | cytosol | - | WP_035256055.1 | -